Organism: Marinomonas balearica. Proteins placed by automatic annotation (unreviewed entries).

Sub-pathway: 5-aminolevulinate from L-glutamyl-tRNA(Glu)
Step 1 of 2: glutamyl-tRNA reductase (EC 1.2.1.70). Genes: hemA (DFP79_3056, A0A4R6M5W2)
  (S)-4-amino-5-oxopentanoate + tRNA(Glu) + NADP(+) = L-glutamyl-tRNA(Glu) + NADPH + H(+) [RHEA:12344]
Step 2 of 2: glutamate-1-semialdehyde 2,1-aminomutase (EC 5.4.3.8). Genes: hemL (DFP79_1977, A0A4R6MAN3)
  (S)-4-amino-5-oxopentanoate = 5-aminolevulinate [RHEA:14265]

Sub-pathway: coproporphyrinogen-III from 5-aminolevulinate
Step 1 of 4: porphobilinogen synthase (EC 4.2.1.24). Genes: DFP79_1614 (A0A4V3CGJ5)
  2 5-aminolevulinate = porphobilinogen + 2 H2O + H(+) [RHEA:24064]
Step 2 of 4: hydroxymethylbilane synthase (EC 2.5.1.61). Genes: hemC (DFP79_3066, A0A4R6M5X2)
  4 porphobilinogen + H2O = hydroxymethylbilane + 4 NH4(+) [RHEA:13185]
Step 3 of 4: uroporphyrinogen-III synthase (EC 4.2.1.75). Genes: DFP79_3065 (A0A4R6M6M2)
  hydroxymethylbilane = uroporphyrinogen III + H2O [RHEA:18965]
Step 4 of 4: uroporphyrinogen decarboxylase (EC 4.1.1.37). Genes: hemE (DFP79_2768, A0A4R6M553)
  uroporphyrinogen III + 4 H(+) = coproporphyrinogen III + 4 CO2 [RHEA:19865]

Sub-pathway: protoporphyrinogen-IX from coproporphyrinogen-III (AdoMet route)
Step 1 of 1: coproporphyrinogen dehydrogenase (EC 1.3.98.3). Genes: DFP79_2524 (A0A4R6M6M6)
  coproporphyrinogen III + 2 S-adenosyl-L-methionine = protoporphyrinogen IX + 2 5'-deoxyadenosine + 2 L-methionine + 2 CO2 [RHEA:15425]

Sub-pathway: protoporphyrinogen-IX from coproporphyrinogen-III (O2 route)
Step 1 of 1: coproporphyrinogen oxidase (EC 1.3.3.3). Genes: hemF (DFP79_2181, A0A4R6M7R1)
  coproporphyrinogen III + O2 + 2 H(+) = protoporphyrinogen IX + 2 CO2 + 2 H2O [RHEA:18257]

Sub-pathway: protoporphyrin-IX from protoporphyrinogen-IX
Step 1 of 1. Genes: DFP79_1976 (A0A4R6MB52)
  protoporphyrinogen IX + 3 A = protoporphyrin IX + 3 AH2 [RHEA:62000]

Pathway: protoporphyrin-IX biosynthesis (porphyrin-containing compound metabolism) in Marinomonas balearica.
